Caprolactam degradation - Actinoplanes oblitus
KEGG pathway aou00930
Organism: Actinoplanes oblitus (Prokaryotes > Bacteria > Actinomycetota > Actinoplanes)
Genes are placed on KEGG's reference pathway by orthology. The organism may not use every step.
Only part of this genome's gene assignments is listed here.
Class: Metabolism > Xenobiotics biodegradation and metabolism

[Reactions]
- 5-Carboxy-2-pentenoyl-CoA => (3S)-3-Hydroxyadipyl-CoA. 5-Carboxy-2-pentenoyl-CoA + H2O <=> (3S)-3-Hydroxyadipyl-CoA (R06942, EC 4.2.1.17). Catalysed by enoyl-CoA hydratase: ACTOB_007686; 3-hydroxyacyl-CoA dehydrogenase / enoyl-CoA hydratase / 3-hydroxybutyryl-CoA epimerase: ACTOB_002505.
- (3S)-3-Hydroxyadipyl-CoA => 3-Oxoadipyl-CoA. (3S)-3-Hydroxyadipyl-CoA + NAD+ <=> 3-Oxoadipyl-CoA + NADH + H+ (R06941, EC 1.1.1.35). Catalysed by 3-hydroxyacyl-CoA dehydrogenase / enoyl-CoA hydratase / 3-hydroxybutyryl-CoA epimerase: ACTOB_002505.
- Cyclohexane => Cyclohexanol. Cyclohexane + Oxygen + NADH + H+ <=> Cyclohexanol + NAD+ + H2O (R06945, EC 1.14.15.3). Catalysed by alkane 1-monooxygenase: ACTOB_003442.
